EMBL GEMs Neisseria canis ATCC 14687: Glycine and Serine Metabolism
Organism: Neisseria canis ATCC 14687
9 reactions and 9 genes.
The model file names no subsystems; reactions are grouped by the subsystem or pathway that their identifiers have in BiGG, VMH, KEGG or MetaCyc, so a group may be only a fragment of its pathway.

1. D-serine dehydrogenase
   NADP+ + D-Serine <=> 2-Aminomalonate semialdehyde + H+ + NADPH  (cytosol)
   Genes: WP_085415657.1

2. L-serine dehydrogenase, EC 1.1.1.276
   NADP+ + L-Serine <=> 2-Aminomalonate semialdehyde + H+ + NADPH  (cytosol)
   Genes: WP_085415657.1 or WP_085416174.1

3. Glycerate kinase, EC 2.7.1.31
   ATP + (R)-Glycerate => D-Glycerate 2-phosphate + ADP + H+  (cytosol)
   Genes: WP_085416334.1

4. Phosphoglycerate dehydrogenase, EC 1.1.1.95
   3-Phospho-D-glycerate + NAD+ => 3-Phosphohydroxypyruvate + H+ + NADH  (cytosol)

5. Phosphoserine transaminase, EC 2.6.1.52
   3-Phosphohydroxypyruvate + L-Glutamate => 2-Oxoglutarate + O-Phospho-L-serine  (cytosol)
   Genes: WP_085416437.1

6. Phosphoserine phosphatase (L-serine), EC 3.1.3.3
   H2O + O-Phospho-L-serine => Phosphate + L-Serine  (cytosol)
   Genes: WP_085415372.1 or WP_085415949.1 or WP_085417098.1

7. Glycine hydroxymethyltransferase, reversible, EC 2.1.2.1
   L-Serine + 5,6,7,8-Tetrahydrofolate <=> Glycine + H2O + 5,10-Methylenetetrahydrofolate  (cytosol)
   Genes: WP_085415859.1

8. L-serine deaminase, EC 4.3.1.19
   L-Serine => Ammonium + Pyruvate  (cytosol)
   Genes: WP_085417385.1

9. L-threonine dehydrogenase, EC 1.1.1.103
   NAD+ + L-Threonine => L-2-Amino-3-oxobutanoate + H+ + NADH  (cytosol)

Genes: WP_085415657.1, WP_085415859.1, WP_085416334.1, WP_085416174.1, WP_085416437.1, WP_085415372.1, WP_085415949.1, WP_085417098.1, WP_085417385.1